Thiamine biosynthesis in Planctomyces SH-PL14

Genome GCF_001610835.1 (Planctomycetota); 6 of 11 orthologous groups present.

- ThiC, 4-amino-2-methyl-5-hydroxymethylpyrimidine (HMP) synthase ThiC (COG0422; EC 4.1.99.17): VT03_RS06885 (WP_075092314.1, 617 aa)
  5-amino-1-(5-phospho-beta-D-ribosyl)imidazole + S-adenosyl-L-methionine = 4-amino-2-methyl-5-(phosphooxymethyl)pyrimidine + CO + 5'-deoxyadenosine + formate + L-methionine + 3 H(+)
- ThiS, Sulfur carrier protein ThiS (COG2104): VT03_RS03230 (WP_075091659.1, 66 aa)
- ThiE, Thiamine monophosphate synthase (COG0352; EC 2.5.1.3): VT03_RS07875 (WP_156514349.1, 513 aa)
  (1) 2-[(2R,5Z)-2-carboxy-4-methylthiazol-5(2H)-ylidene]ethyl phosphate + 4-amino-2-methyl-5-(diphosphooxymethyl)pyrimidine + 2 H(+) = thiamine phosphate + CO2 + diphosphate. (2) 2-(2-carboxy-4-methylthiazol-5-yl)ethyl phosphate + 4-amino-2-methyl-5-(diphosphooxymethyl)pyrimidine + 2 H(+) = thiamine phosphate + CO2 + diphosphate. (3) 4-methyl-5-(2-phosphooxyethyl)-thiazole + 4-amino-2-methyl-5-(diphosphooxymethyl)pyrimidine + H(+) = thiamine phosphate + diphosphate
- ThiG, Thiazole synthase ThiGH, ThiG subunit (COG2022; EC 2.8.1.10): VT03_RS26960 (WP_075095876.1, 275 aa)
  [ThiS sulfur-carrier protein]-C-terminal-Gly-aminoethanethioate + 2-iminoacetate + 1-deoxy-D-xylulose 5-phosphate = [ThiS sulfur-carrier protein]-C-terminal Gly-Gly + 2-[(2R,5Z)-2-carboxy-4-methylthiazol-5(2H)-ylidene]ethyl phosphate + 2 H2O + H(+)
- ThiH, 2-iminoacetate synthase ThiH (COG1060; EC 4.1.99.19): VT03_RS28430 (WP_075096137.1, 383 aa), VT03_RS28790 (WP_075096198.1, 410 aa)
  L-tyrosine + S-adenosyl-L-methionine + NADPH = 2-iminoacetate + 4-methylphenol + 5'-deoxyadenosine + L-methionine + NADP(+)
- ThiL, Thiamine monophosphate kinase (COG0611; EC 2.7.4.16): VT03_RS03980 (WP_075091797.1, 309 aa)
  thiamine phosphate + ATP = thiamine diphosphate + ADP
Not found in this genome: ThiD (COG0351), ThiI (COG0301), ThiM (COG2145), ThiN (COG1564), ThiR (COG1992)
